GMP biosynthesis in Mycolicibacterium thermoresistibile ATCC 19527

Class: Purine metabolism. Proteins placed by automatic annotation (unreviewed entries).

Sub-pathway: GMP from XMP (L-Gln route)
Step 1 of 1: GMP synthase (glutamine-hydrolyzing) (EC 6.3.5.2). Genes: guaA (KEK_23101, G7CNM2)
  XMP + L-glutamine + ATP + H2O = GMP + L-glutamate + AMP + diphosphate + 2 H(+) [RHEA:11680]
